Organism: Fragaria vesca
Source: MapMan bin assignment (PLAZA 5.0)

Genes assigned to this bin (2):
- FvH4_5g07370
- FvH4_5g07810

MapMan bin: Lipid metabolism > fatty acid biosynthesis > citrate shuttle > MPC pyruvate carrier complex > component MPC1
Identifier: 5.1.1.5.1
Parent bin: Lipid metabolism > fatty acid biosynthesis > citrate shuttle > MPC pyruvate carrier complex
